A KEGG organism pathway
Organism: Candidatus Puniceispirillum marinum (Prokaryotes > Bacteria > Alphaproteobacteria > Puniceispirillum)
Projected from a reference pathway through KEGG orthologs, so not all of it need apply to this organism.
Only part of this genome's gene assignments is listed here.

Reactions
* Palmitoyl-CoA => Hexadecanoic acid. Palmitoyl-CoA + H2O <=> CoA + Hexadecanoic acid (R01274, EC 3.1.2.2, 3.1.2.-). Catalysed by acyl-CoA thioesterase I: SAR116_1417.

Name of this pathway: Biosynthesis of unsaturated fatty acids - Candidatus Puniceispirillum marinum
KEGG pathway apb01040
Class: Metabolism > Lipid metabolism
